# ATP-dependent chromatin remodeling - Gambusia affinis (western mosquitofish)
KEGG pathway gaf03082
Organism: Gambusia affinis (western mosquitofish) (Eukaryotes > Animals > Fishes > other Teleostei)
Projected from a reference pathway through KEGG orthologs, so not all of it need apply to this organism.
Class: Genetic Information Processing > Chromosome

Genes
  pole3 (122823849): DNA polymerase epsilon subunit 3 [K02326; EC 2.7.7.7]
  ruvbl1 (122834703): ruvB-like 1 [K04499; EC 5.6.2.4]
  uchl5 (122838386): ubiquitin carboxyl-terminal hydrolase isozyme L5 isoform X1 [K05610; EC 3.4.19.12]
  actb2 (122822212): actin, cytoplasmic 2 [K05692]
  122828554: actin, cytoplasmic 1-like [K05692]
  122828783: actin, cytoplasmic 1-like [K05692]
  actb1 (122828983): actin, cytoplasmic 1 [K05692]
  122824839: histone deacetylase 2 [K06067; EC 3.5.1.98]
  122843322: probable histone deacetylase 1-B [K06067; EC 3.5.1.98]
  122846389: probable histone deacetylase 1-B [K06067; EC 3.5.1.98]
  122822952: transformation\/transcription domain-associated protein [K08874]
  yy1b (122824993): transcriptional repressor protein YY1b isoform X1 [K09201]
  yy1a (122846505): transcriptional repressor protein YY1a [K09201]
  rbbp7 (122842074): histone-binding protein RBBP7 [K10752]
  122846600: histone-binding protein RBBP4 isoform X1 [K10752]
  122819892: histone H2A-like [K11251]
  122819893: histone H2A-like [K11251]
  122820412: histone H2A.Z [K11251]
  122820746: histone H2A [K11251]
  122820747: histone H2A [K11251]
  122826127: histone H2A [K11251]
  122826128: histone H2A [K11251]
  122826326: histone H2A-like [K11251]
  122826327: histone H2A-like [K11251]
  122826664: histone H2A [K11251]
  122828501: histone H2A.V [K11251]
  122829305: histone H2A-like [K11251]
  122829381: histone H2A-like [K11251]
  122830046: histone H2A-like [K11251]
  122833261: late histone H2A.2.2-like [K11251]
  122844749: core histone macro-H2A.1 isoform X1 [K11251]
  122844849: histone H2AX [K11251]
  122845067: histone H2A [K11251]
  122844617: histone acetyltransferase KAT5-like [K11304; EC 2.3.1.48]
  ing3 (122826480): inhibitor of growth protein 3 [K11319]
  ep400 (122828100): E1A-binding protein p400 isoform X1 [K11320; EC 5.6.2.-]
  brd8b (122837242): bromodomain-containing protein 8 isoform X1 [K11321]
  brd8a (122844442): bromodomain-containing protein 8 isoform X1 [K11321]
  122824130: enhancer of polycomb homolog 1-like isoform X1 [K11322]
  122841288: enhancer of polycomb homolog 1-like isoform X1 [K11322]
  dmap1 (122838644): DNA methyltransferase 1-associated protein 1 [K11324]
  ruvbl2 (122844966): ruvB-like 2 [K11338; EC 5.6.2.3]
  morf4l1 (122835414): mortality factor 4-like protein 1 [K11339]
  122841707: mortality factor 4-like protein 1 [K11339]
  actl6a (122838669): actin-like protein 6A [K11340]
  yeats4 (122826354): YEATS domain-containing protein 4 [K11341]
  mrgbp (122838571): MRG\/MORF4L-binding protein [K11343]
  meaf6 (122844242): chromatin modification-related protein MEAF6 isoform X1 [K11344]
  mbd2 (122819405): methyl-CpG-binding domain protein 2 [K11590]
  mbd3b (122839026): methyl-CpG-binding domain protein 3b isoform X1 [K11591]
  mbd3a (122841547): methyl-CpG-binding domain protein 3a [K11591]
  chd3 (122820683): chromodomain-helicase-DNA-binding protein 3 [K11642; EC 5.6.2.-]
  chd4b (122831000): chromodomain-helicase-DNA-binding protein 4 isoform X1 [K11643; EC 5.6.2.-]
  chd4a (122843455): chromodomain-helicase-DNA-binding protein 4a isoform X1 [K11643; EC 5.6.2.-]
  smarca4a (122822092): SWI\/SNF related, matrix associated, actin dependent regulator of chromatin, subfamily a, member 4a [K11647; EC 5.6.2.-]
  smarca2 (122828475): probable global transcription activator SNF2L2 [K11647; EC 5.6.2.-]
  122829489: transcription activator BRG1 isoform X1 [K11647; EC 5.6.2.-]
  122819426: SWI\/SNF-related matrix-associated actin-dependent regulator of chromatin subfamily B member 1-like [K11648]
  smarcb1a (122828210): SWI\/SNF-related matrix-associated actin-dependent regulator of chromatin subfamily B member 1-A [K11648]
  smarcc1a (122830911): SWI\/SNF complex subunit SMARCC1 isoform X1 [K11649]
  smarcc2 (122834738): SWI\/SNF complex subunit SMARCC2 isoform X1 [K11649]
  smarcc1b (122843556): SWI\/SNF complex subunit SMARCC1b [K11649]
  smarcd2 (122823640): SWI\/SNF-related matrix-associated actin-dependent regulator of chromatin subfamily D member 2 [K11650]
  smarcd3b (122823882): SWI\/SNF-related matrix-associated actin-dependent regulator of chromatin subfamily D member 3b isoform X1 [K11650]
  smarcd1 (122833787): SWI\/SNF-related matrix-associated actin-dependent regulator of chromatin subfamily D member 1 [K11650]
  smarce1 (122821309): SWI\/SNF-related matrix-associated actin-dependent regulator of chromatin subfamily E member 1 isoform X1 [K11651]
  122829036: SWI\/SNF-related matrix-associated actin-dependent regulator of chromatin subfamily E member 1-like isoform X1 [K11651]
  arid1b (122825658): AT-rich interactive domain-containing protein 1B isoform X1 [K11653]
  arid1aa (122830799): AT-rich interactive domain-containing protein 1A isoform X1 [K11653]
  arid1ab (122843472): AT-rich interactive domain-containing protein 1A isoform X1 [K11653]
  122845841: AT-rich interactive domain-containing protein 1B-like isoform X1 [K11653]
  smarca5 (122829482): SWI\/SNF-related matrix-associated actin-dependent regulator of chromatin subfamily A member 5 [K11654; EC 5.6.2.-]
  baz1a (122846034): bromodomain adjacent to zinc finger domain protein 1A [K11655]
  chrac1 (122843284): chromatin accessibility complex protein 1 [K11656]
  rsf1a (122832163): remodeling and spacing factor 1 isoform X1 [K11657]
  rsf1b.1 (122844832): remodeling and spacing factor 1 isoform X1 [K11657]
  baz1b (122832451): tyrosine-protein kinase BAZ1B isoform X1 [K11658]
  mta2 (122820431): metastasis-associated protein MTA2 [K11660]
  mta3 (122823816): metastasis-associated protein MTA3 isoform X1 [K11660]
  mta1 (122845764): metastasis-associated protein MTA1 [K11660]
  122823211: helicase SRCAP isoform X1 [K11661; EC 5.6.2.-]
  actr6 (122836165): actin-related protein 6 [K11662]
  znhit1 (122820889): zinc finger HIT domain-containing protein 1 [K11663]
  vps72a (122844183): vacuolar protein sorting 72 homolog a [K11664]
  ino80 (122824940): chromatin-remodeling ATPase INO80 isoform X1 [K11665; EC 5.6.2.-]
  ino80b (122820152): INO80 complex subunit B isoform X1 [K11666]
  ino80c (122831183): INO80 complex subunit C [K11667]
  ino80da (122839640): INO80 complex subunit D [K11668]
  ino80e (122831088): INO80 complex subunit E isoform X1 [K11669]
  tfpt (122830553): TCF3 fusion partner isoform X1 [K11670]
  nfrkb (122844446): nuclear factor related to kappa-B-binding protein isoform X1 [K11671]
  actr5 (122839980): actin-related protein 5 [K11672]
  122832434: actin-related protein 8-like [K11673]
  actr8 (122840173): actin-related protein 8 [K11673]
  mcrs1 (122833535): microspherule protein 1 [K11674]
  brd7 (122825235): bromodomain-containing protein 7 isoform X1 [K11723]
  122829377: nucleosome-remodeling factor subunit BPTF-like isoform X1 [K11728]
  122833572: protein polybromo-1-like [K11757]
  122834633: protein polybromo-1-like isoform X1 [K11757]
  arid2 (122826800): LOW QUALITY PROTEIN: AT-rich interactive domain-containing protein 2 [K11765]
  122836948: zinc finger protein ubi-d4-like isoform X1 [K13196]
  dpf2 (122845098): zinc finger protein ubi-d4 isoform X1 [K13196]
  baz2a (122829508): bromodomain adjacent to zinc finger domain protein 2A isoform X1 [K15224]
  122833562: calcium-responsive transactivator-like isoform X1 [K15623]
  ss18 (122841214): protein SSXT isoform X1 [K15623]
  brd9 (122831465): bromodomain-containing protein 9 [K22184]
  phf10 (122842347): PHD finger protein 10 [K22197]
  dpf3 (122824934): zinc finger protein DPF3 isoform X1 [K22198]
  dpf1 (122832262): zinc finger protein neuro-d4 [K22198]
  122846584: zinc finger protein DPF3-like isoform X1 [K22198]
  gatad2ab (122837963): GATA zinc finger domain containing 2Ab [K23194]
  122840991: transcriptional repressor p66 alpha-like isoform X1 [K23194]
  gatad2b (122843977): transcriptional repressor p66-beta [K23194]
  phf6 (122837247): PHD finger protein 6 isoform X1 [K23310]
  bacc1 (122845465): chromatin complexes subunit BAP18 isoform X1 [K23406]
  bcl7a (122819718): B-cell CLL\/lymphoma 7 protein family member A [K25605]
  bcl7bb (122832406): B-cell CLL\/lymphoma 7 protein family member B-B [K25605]
  bicra (122832587): BRD4-interacting chromatin-remodeling complex-associated protein isoform X1 [K25612]
  bicral (122822844): LOW QUALITY PROTEIN: BRD4-interacting chromatin-remodeling complex-associated protein-like [K25613]
  122835549: cat eye syndrome critical region protein 2 homolog [K25830]
  122840019: bromodomain adjacent to zinc finger domain protein 2B isoform X1 [K26167]
  baz2ba (122846582): bromodomain adjacent to zinc finger domain protein 2B isoform X1 [K26167]
  122819732: cyclin-dependent kinase 2-associated protein 1 isoform X1 [K26454]
  cdk2ap2 (122830286): cyclin-dependent kinase 2-associated protein 2 [K26455]
